Organism: Manihot esculenta
Source: PlantRegMap
Method: promoter motif matches that lie in conserved elements or pass the FunTFBS conservation filter

Targets with a functional binding site (FunTFBS) (55):
Manes.01G064100, Manes.01G099300, Manes.01G160800, Manes.01G201600, Manes.02G053000, Manes.02G062800, Manes.02G096300, Manes.02G096700, Manes.02G166800, Manes.02G173700, Manes.03G141300, Manes.03G189400, Manes.03G206400, Manes.05G058300, Manes.05G137600, Manes.05G147500, Manes.06G052100, Manes.06G078700, Manes.06G129300, Manes.06G129400, Manes.08G018300, Manes.09G154200, Manes.10G019700, Manes.10G032100, Manes.10G067800,
Manes.11G061200, Manes.11G067500, Manes.11G075200, Manes.11G093700, Manes.12G034800, Manes.12G059100, Manes.12G112100, Manes.12G119300, Manes.13G114000, Manes.13G149100, Manes.14G049200, Manes.14G066700, Manes.14G069700, Manes.14G084000, Manes.14G103000, Manes.14G125600, Manes.14G170800, Manes.15G084700, Manes.15G112400, Manes.16G003900, Manes.16G022200, Manes.16G075800, Manes.17G032900, Manes.17G092100, Manes.17G102100,
Manes.18G015200, Manes.18G034900, Manes.18G047000, Manes.18G102300, Manes.S064600

Targets with a motif in a conserved element (260):
Manes.15G121500, Manes.14G115700, Manes.16G013100, Manes.14G108600, Manes.05G063500, Manes.14G016600, Manes.11G132000, Manes.02G095100, Manes.13G071800, Manes.01G066300, Manes.08G108200, Manes.01G092000, Manes.01G203200, Manes.05G183200, Manes.16G036200, Manes.13G117600, Manes.03G172600, Manes.09G185900, Manes.17G055700, Manes.12G143500, Manes.07G024900, Manes.18G116700, Manes.08G132600, Manes.01G005300, Manes.02G047100,
Manes.11G004100, Manes.02G128000, Manes.16G039500, Manes.08G005700, Manes.14G102600, Manes.03G144000, Manes.09G182000, Manes.14G043600, Manes.12G146600, Manes.02G162300, Manes.08G111200, Manes.04G140500, Manes.15G076000, Manes.03G114600, Manes.18G029600, Manes.01G065400, Manes.15G024100, Manes.13G142900, Manes.05G204700, Manes.10G026400, Manes.04G036200, Manes.15G150200, Manes.03G124800, Manes.08G106900, Manes.05G089000,
Manes.02G062000, Manes.02G212800, Manes.05G180500, Manes.06G110600, Manes.16G113500, Manes.03G052500, Manes.07G066600, Manes.14G153700, Manes.03G128800, Manes.09G000500, Manes.16G087800, Manes.18G087400, Manes.14G065600, Manes.04G131800, Manes.13G144400, Manes.13G117700, Manes.05G066300, Manes.11G049700, Manes.08G012900, Manes.12G009300, Manes.01G235400, Manes.15G052300, Manes.09G062200, Manes.07G130000, Manes.12G113000,
Manes.09G080600, Manes.12G148100, Manes.01G271800, Manes.12G049200, Manes.05G105500, Manes.05G133200, Manes.04G102400, Manes.02G084300, Manes.11G032000, Manes.11G047300, Manes.06G127100, Manes.04G004300, Manes.15G056900, Manes.09G081400, Manes.03G200200, Manes.14G108200, Manes.11G125300, Manes.05G103900, Manes.08G126400, Manes.15G043800, Manes.02G166600, Manes.01G110100, Manes.09G088200, Manes.04G135100, Manes.02G079200,
Manes.12G109100, Manes.09G140500, Manes.11G049800, Manes.02G216200, Manes.09G152700, Manes.14G102400, Manes.17G105600, Manes.15G073300, Manes.12G041300, Manes.17G101900, Manes.14G113500, Manes.01G273000, Manes.06G159400, Manes.15G036100, Manes.16G109500, Manes.15G150600, Manes.02G020800, Manes.03G183300, Manes.18G014600, Manes.02G167200, Manes.06G068600, Manes.02G012100, Manes.15G131400, Manes.06G158800, Manes.05G158800,
Manes.17G048200, Manes.13G039800, Manes.08G014500, Manes.04G100800, Manes.03G057100, Manes.08G149600, Manes.05G183500, Manes.18G021600, Manes.07G119400, Manes.08G124700, Manes.05G000500, Manes.02G024500, Manes.05G154200, Manes.07G030500, Manes.18G040300, Manes.17G086400, Manes.11G125200, Manes.06G048300, Manes.09G147800, Manes.16G032200, Manes.02G034800, Manes.01G200800, Manes.12G139000, Manes.12G109400, Manes.08G097200,
Manes.18G075500, Manes.09G187700, Manes.11G140300, Manes.13G144200, Manes.16G115300, Manes.04G059100, Manes.15G116100, Manes.05G085600, Manes.05G137800, Manes.06G158600, Manes.06G028200, Manes.17G041900, Manes.12G009100, Manes.04G061900, Manes.13G149700, Manes.11G081600, Manes.06G162100, Manes.18G017400, Manes.01G212300, Manes.18G124600, Manes.13G083100, Manes.10G106500, Manes.15G082600, Manes.05G004200, Manes.09G002700,
Manes.11G108500, Manes.08G137300, Manes.01G145500, Manes.14G089900, Manes.09G068100, Manes.02G198300, Manes.01G255300, Manes.08G007800, Manes.14G009200, Manes.11G079500, Manes.10G040100, Manes.13G114900, Manes.01G226700, Manes.08G032800, Manes.01G131300, Manes.02G055300, Manes.15G003500, Manes.15G031100, Manes.01G118000, Manes.17G044300, Manes.03G042600, Manes.13G116000, Manes.13G042400, Manes.15G098200, Manes.09G161600,
Manes.15G130700, Manes.01G151800, Manes.14G028900, Manes.06G072200, Manes.14G010800, Manes.17G062700, Manes.15G046200, Manes.03G186300, Manes.17G112000, Manes.03G123300, Manes.13G142400, Manes.13G066200, Manes.18G076300, Manes.09G155200, Manes.17G080700, Manes.08G022300, Manes.03G024500, Manes.05G008500, Manes.13G040500, Manes.09G147300, Manes.14G029600, Manes.13G026800, Manes.05G195400, Manes.04G153800, Manes.02G021500,
Manes.07G066200, Manes.15G066200, Manes.18G087700, Manes.16G091300, Manes.01G262200, Manes.05G175200, Manes.12G078800, Manes.02G124400, Manes.03G067000, Manes.12G149200, Manes.18G000900, Manes.12G049600, Manes.14G016700, Manes.06G069300, Manes.14G115600, Manes.06G098800, Manes.13G061800, Manes.06G109600, Manes.01G198000, Manes.02G075900, Manes.05G203500, Manes.12G136600, Manes.05G174500, Manes.08G125900, Manes.01G166800,
Manes.09G176600, Manes.06G176700, Manes.09G151200, Manes.05G054800, Manes.S072400, Manes.11G035600, Manes.01G263300, Manes.15G033400, Manes.07G105600, Manes.10G021300

Regulon: Manes.15G091000 targets
